Pinene, camphor and geraniol degradation - Tistrella mobilis
KEGG pathway tmo00907
Organism: Tistrella mobilis (Prokaryotes > Bacteria > Alphaproteobacteria > Tistrella)
Derived from the reference map by orthology, which does not show that the pathway is active here.
Class: Metabolism > Metabolism of terpenoids and polyketides

Reactions:
Geranoyl-CoA => 3-(4-Methylpent-3-en-1-yl)pent-2-enedioyl-CoA. ATP + Geranoyl-CoA + HCO3- <=> ADP + Orthophosphate + 3-(4-Methylpent-3-en-1-yl)pent-2-enedioyl-CoA (R03494, EC 6.4.1.5). Catalysed by geranyl-CoA carboxylase alpha subunit: TMO_a0453; geranyl-CoA carboxylase beta subunit: TMO_a0454.
3-(4-Methylpent-3-en-1-yl)pent-2-enedioyl-CoA => 3-Hydroxy-3-(4-methylpent-3-en-1-yl)glutaryl-CoA. 3-Hydroxy-3-(4-methylpent-3-en-1-yl)glutaryl-CoA <=> 3-(4-Methylpent-3-en-1-yl)pent-2-enedioyl-CoA + H2O (R03493, EC 4.2.1.57). Catalysed by isohexenylglutaconyl-CoA hydratase: TMO_b0367.
3-Hydroxy-3-(4-methylpent-3-en-1-yl)glutaryl-CoA => 7-Methyl-3-oxo-6-octenoyl-CoA. 3-Hydroxy-3-(4-methylpent-3-en-1-yl)glutaryl-CoA <=> 7-Methyl-3-oxo-6-octenoyl-CoA + Acetate (R08090, EC 4.1.3.4). Catalysed by hydroxymethylglutaryl-CoA lyase: TMO_3202, yngG (TMO_a0285).
7-Methyl-3-oxo-6-octenoyl-CoA => 5-Methylhex-4-enoyl-CoA. 7-Methyl-3-oxo-6-octenoyl-CoA + CoA <=> 5-Methylhex-4-enoyl-CoA + Acetyl-CoA (R08091, EC 2.3.1.16). Catalysed by acetyl-CoA acyltransferase: TMO_2408, TMO_c0429, fadA (TMO_c0784).
(2E)-5-Methylhexa-2,4-dienoyl-CoA => 3-Hydroxy-5-methylhex-4-enoyl-CoA. (2E)-5-Methylhexa-2,4-dienoyl-CoA + H2O <=> 3-Hydroxy-5-methylhex-4-enoyl-CoA (R08093, EC 4.2.1.17). Catalysed by enoyl-CoA hydratase: TMO_3563.
5-Methyl-3-oxo-4-hexenoyl-CoA => 3-Methylcrotonyl-CoA. 5-Methyl-3-oxo-4-hexenoyl-CoA + CoA <=> 3-Methylcrotonyl-CoA + Acetyl-CoA (R08095, EC 2.3.1.16). Catalysed by acetyl-CoA acyltransferase: TMO_2408, TMO_c0429, fadA.
cis-2-Methyl-5-isopropylhexa-2,5-dienoyl-CoA => 3-Hydroxy-2,6-dimethyl-5-methylene-heptanoyl-CoA. cis-2-Methyl-5-isopropylhexa-2,5-dienoyl-CoA + H2O <=> 3-Hydroxy-2,6-dimethyl-5-methylene-heptanoyl-CoA (R06411, EC 4.2.1.17). Catalysed by enoyl-CoA hydratase: TMO_3563.
trans-2-Methyl-5-isopropylhexa-2,5-dienoyl-CoA => 3-Hydroxy-2,6-dimethyl-5-methylene-heptanoyl-CoA. trans-2-Methyl-5-isopropylhexa-2,5-dienoyl-CoA + H2O <=> 3-Hydroxy-2,6-dimethyl-5-methylene-heptanoyl-CoA (R06412, EC 4.2.1.17). Catalysed by enoyl-CoA hydratase: TMO_3563.
Citronellyl-CoA => Geranoyl-CoA. Citronellyl-CoA + Acceptor <=> Geranoyl-CoA + Reduced acceptor (R08089, EC 1.3.99.-). Catalysed by citronellyl-CoA dehydrogenase: TMO_b0368.
